Pathway: Bacterial secretion system - Natronobacterium gregoryi
KEGG pathway nge03070
Organism: Natronobacterium gregoryi (Prokaryotes > Archaea > Methanobacteriota > Natronobacterium)
Projected from a reference pathway through KEGG orthologs, so not all of it need apply to this organism.
Class: Environmental Information Processing > Membrane transport

## Genes
* Natgr_1019: preprotein translocase subunit SecD [K03072]
* Natgr_1018: preprotein translocase subunit SecF [K03074]
* Natgr_0292: preprotein translocase, SecY subunit [K03076]
* Natgr_1543: signal recognition particle-docking protein FtsY [K03110]
* Natgr_1557: signal recognition particle GTPase [K03106; EC 3.6.5.4]
* Natgr_0500: twin arginine-targeting protein translocase, TatA/E family [K03116]
* Natgr_1488: Sec-independent protein secretion pathway component TatC [K03118]
* Natgr_1489: Sec-independent protein secretion pathway component TatC [K03118]
